Triacylglycerol biosynthesis in Georgenia thermotolerans

Class: Glycerolipid metabolism. Proteins placed by automatic annotation (unreviewed entries).

Member: diacylglycerol O-acyltransferase (EC 2.3.1.20). Genes: GB883_17005 (A0A7J5UKS9)
  an acyl-CoA + a 1,2-diacyl-sn-glycerol = a triacyl-sn-glycerol + CoA [RHEA:10868]
